Target: Lmo2
Organism: Mus musculus (translated from human by orthology)
Evidence: text mining, prediction, high-throughput screens or automatic expansion of pathway diagrams; not curated as such by hand
Identifier: P25801
Protein name: Rhombotin-2

Text-mined or predicted regulation:
Lmo2 (Rhombotin-2) induces transcription of Lmo2 [ExTRI; PMID 15893977, 19171877, 20519628, 20676125, 23285212]
Hlf (Transcription factor HLF) induces transcription of Lmo2 [ExTRI, GEREDB; PMID 12609830, 20519628]
Elf1 (ETS-related transcription factor Elf-1) induces transcription of Lmo2 [ExTRI; PMID 15994290]
Etv2 (ETS translocation variant 2) induces transcription of Lmo2 [ExTRI; PMID 22628281]
Fli1 (Friend leukemia integration 1 transcription factor) induces transcription of Lmo2 [ARACNe-GTEx, ExTRI, ReMap, DoRothEA confidence C; PMID 20676125]
Spi1 (Transcription factor PU.1) induces transcription of Lmo2 [GEREDB, ReMap, DoRothEA confidence D; PMID 17361224]
Tcf3 induces transcription of Lmo2 [ExTRI; PMID 20519628]
Tef (Thyrotroph embryonic factor) induces transcription of Lmo2 [GEREDB; PMID 12609830]
Transcription factors without a cited paper, each regulates transcription of Lmo2: Adnp, Atf7, Creb3, Foxj2, Foxk2, Gm28047, Hinfp, Ikzf1, Irf9, Junb, Meis1, Nfe2, Nr4a1, Pbx2, Pcgf2, Stat5a, Tcf7, Znf24 [ReMap, DoRothEA confidence D]; Bhlhe40, Cebpb, Ep300, Jun, Jund, Rxra [ENCODE-distal]; Cebpa, Gata2 [ARACNe-GTEx, PAZAR, DoRothEA confidence D]; Ctcf, Egr1, Esr1, Fos, Vdr [PAZAR, DoRothEA confidence D]; Gata1 [ENCODE-proximal, ReMap, DoRothEA confidence D]; Lyl1 [ARACNe-GTEx, ReMap, DoRothEA confidence C]; Stat1 [PAZAR, ReMap, DoRothEA confidence B]